Glycine, serine and threonine metabolism - Brachybacterium halotolerans subsp. kimchii
KEGG pathway bhh00260
Organism: Brachybacterium halotolerans subsp. kimchii (Prokaryotes > Bacteria > Actinomycetota > Brachybacterium)
Genes are placed on KEGG's reference pathway by orthology. The organism may not use every step.
Class: Metabolism > Amino acid metabolism

Serine is derived from 3-phospho-D-glycerate, an intermediate of glycolysis, and glycine is derived from serine. Threonine is an essential amino acid, which animals cannot synthesize. In bacteria and plants, threonine is derived from aspartate.

Threonine biosynthesis, aspartate => homoserine => threonine (module M00018, complete in this genome):
(1) L-Aspartate => 4-Phospho-L-aspartate. ATP + L-Aspartate <=> ADP + 4-Phospho-L-aspartate (R00480, EC 2.7.2.4). Catalysed by aspartate kinase: Bra3105_08500.
(2) 4-Phospho-L-aspartate => L-Aspartate 4-semialdehyde. L-Aspartate 4-semialdehyde + Orthophosphate + NADP+ <=> 4-Phospho-L-aspartate + NADPH + H+ (R02291, EC 1.2.1.11). Catalysed by aspartate-semialdehyde dehydrogenase: Bra3105_08495.
(3) L-Aspartate 4-semialdehyde <=> L-Homoserine. L-Homoserine + NAD+ <=> L-Aspartate 4-semialdehyde + NADH + H+ (R01773, EC 1.1.1.3). Catalysed by homoserine dehydrogenase: Bra3105_00575. Alternatively: L-Homoserine + NADP+ <=> L-Aspartate 4-semialdehyde + NADPH + H+ (R01775, EC 1.1.1.3). Catalysed by homoserine dehydrogenase: Bra3105_00575.
(4) L-Homoserine => O-Phospho-L-homoserine. ATP + L-Homoserine <=> ADP + O-Phospho-L-homoserine (R01771, EC 2.7.1.39). Catalysed by homoserine kinase: thrB (Bra3105_00585).
(5) O-Phospho-L-homoserine => L-Threonine. O-Phospho-L-homoserine + H2O <=> L-Threonine + Orthophosphate (R01466, EC 4.2.3.1). Catalysed by threonine synthase: thrC (Bra3105_00580).

Betaine biosynthesis, choline => betaine (module M00555, complete in this genome):
(1) Choline => Betaine aldehyde. Choline + Oxygen <=> Betaine aldehyde + Hydrogen peroxide (R01022, EC 1.1.3.17). Catalysed by choline oxidase: Bra3105_09980.
(2) Betaine aldehyde => Betaine. Betaine aldehyde + NAD+ + H2O <=> Betaine + NADH + 2 H+ (R02565, EC 1.2.1.8). Catalysed by betaine-aldehyde dehydrogenase: Bra3105_09985. Alternatively: Betaine aldehyde + NADP+ + H2O <=> Betaine + NADPH + 2 H+ (R02566, EC 1.2.1.8). Catalysed by betaine-aldehyde dehydrogenase: Bra3105_09985. Alternatively: Betaine aldehyde + Oxygen + H2O <=> Betaine + Hydrogen peroxide (R08211, EC 1.1.3.17). Catalysed by choline oxidase: Bra3105_09980.

Serine biosynthesis, glycerate-3P => serine (module M00020, complete in this genome):
(1) 3-Phospho-D-glycerate <=> 3-Phosphonooxypyruvate. 3-Phospho-D-glycerate + NAD+ <=> 3-Phosphonooxypyruvate + NADH + H+ (R01513, EC 1.1.1.95). Catalysed by D-3-phosphoglycerate dehydrogenase / 2-oxoglutarate reductase: serA (Bra3105_00995), Bra3105_11330, Bra3105_14535.
(2) 3-Phosphonooxypyruvate <=> O-Phospho-L-serine. O-Phospho-L-serine + 2-Oxoglutarate <=> 3-Phosphonooxypyruvate + L-Glutamate (R04173, EC 2.6.1.52). Catalysed by phosphoserine aminotransferase: serC (Bra3105_03635).
(3) O-Phospho-L-serine => L-Serine. O-Phospho-L-serine + H2O <=> L-Serine + Orthophosphate (R00582, EC 3.1.3.3). Catalysed by phosphoserine phosphatase: serB (Bra3105_02365).

Glycine cleavage system (module M00621, complete in this genome):
(1) Glycine + Lipoylprotein <=> [Protein]-S8-aminomethyldihydrolipoyllysine + CO2 (R03425, EC 1.4.4.2). Catalysed by glycine cleavage system P protein (glycine dehydrogenase): gcvP (Bra3105_04220).
(2) [Protein]-S8-aminomethyldihydrolipoyllysine + Tetrahydrofolate <=> Dihydrolipoylprotein + 5,10-Methylenetetrahydrofolate + Ammonia (R04125, EC 2.1.2.10). Catalysed by glycine cleavage system T protein (aminomethyltransferase): gcvT (Bra3105_04230).
(3) Dihydrolipoylprotein => Lipoylprotein. Dihydrolipoylprotein + NAD+ <=> Lipoylprotein + NADH + H+ (R03815, EC 1.8.1.4). Catalysed by dihydrolipoyl dehydrogenase: lpdA (Bra3105_02100).
(4) From the substrate of step 2: Glycine + Tetrahydrofolate => Ammonia + 5,10-Methylenetetrahydrofolate. Glycine + Tetrahydrofolate + NAD+ <=> 5,10-Methylenetetrahydrofolate + Ammonia + CO2 + NADH + H+ (R01221, EC 1.4.1.27). Catalysed by glycine cleavage system P protein (glycine dehydrogenase): gcvP; dihydrolipoyl dehydrogenase: lpdA; glycine cleavage system T protein (aminomethyltransferase): gcvT; glycine cleavage system H protein: gcvH (Bra3105_04225).

Further reactions:
- L-Aspartate 4-semialdehyde => L-2,4-Diaminobutanoate. L-Glutamate + L-Aspartate 4-semialdehyde <=> 2-Oxoglutarate + L-2,4-Diaminobutanoate (R06977, EC 2.6.1.76). Catalysed by diaminobutyrate-2-oxoglutarate transaminase: Bra3105_06055.
- Glycine <=> L-Serine. 5,10-Methylenetetrahydrofolate + Glycine + H2O <=> Tetrahydrofolate + L-Serine (R00945, EC 2.1.2.1). Catalysed by glycine hydroxymethyltransferase: Bra3105_17075.
- L-Serine => Pyruvate. L-Serine <=> Pyruvate + Ammonia (R00220, EC 4.3.1.17, 4.3.1.19). Catalysed by L-serine dehydratase: Bra3105_04115; threonine dehydratase: Bra3105_05740.
- L-Serine + L-Homocysteine => L-Cystathionine. L-Serine + L-Homocysteine <=> L-Cystathionine + H2O (R01290, EC 4.2.1.22). Catalysed by cystathionine beta-synthase: Bra3105_01530.
- L-2,4-Diaminobutanoate => 1,3-Diaminopropane. L-2,4-Diaminobutanoate <=> 1,3-Diaminopropane + CO2 (R07650, EC 4.1.1.86). Catalysed by L-2,4-diaminobutyrate decarboxylase: Bra3105_00930.
- Glycine <=> L-2-Amino-3-oxobutanoic acid. Acetyl-CoA + Glycine <=> CoA + L-2-Amino-3-oxobutanoic acid (R00371, EC 2.3.1.29). Catalysed by glycine C-acetyltransferase: Bra3105_18005.
- L-Threonine => 2-Oxobutanoate. L-Threonine <=> 2-Oxobutanoate + Ammonia (R00996, EC 4.3.1.19). Catalysed by threonine dehydratase: Bra3105_05740.
- L-Threonine => L-2-Amino-3-oxobutanoic acid. L-Threonine + NAD+ <=> L-2-Amino-3-oxobutanoic acid + NADH + H+ (R01465, EC 1.1.1.103). Catalysed by threonine 3-dehydrogenase: tdh (Bra3105_18010).
- L-Serine <=> D-Serine (R00589, EC 5.1.1.10). Catalysed by amino-acid racemase: Bra3105_10290.
- L-Serine => L-Cysteine. L-Serine + Hydrogen sulfide <=> L-Cysteine + H2O (R00891, EC 4.2.1.22). Catalysed by cystathionine beta-synthase: Bra3105_01530.
- L-Serine => L-Tryptophan. L-Serine + Indoleglycerol phosphate <=> L-Tryptophan + D-Glyceraldehyde 3-phosphate + H2O (R02722, EC 4.2.1.20). Catalysed by tryptophan synthase alpha chain: trpA (Bra3105_02885); tryptophan synthase beta chain: trpB (Bra3105_02890).
- D-Glycerate => 2-Phospho-D-glycerate. D-Glycerate + ATP <=> 2-Phospho-D-glycerate + ADP (R08572, EC 2.7.1.165). Catalysed by glycerate 2-kinase: Bra3105_17940.
- 2-Phospho-D-glycerate <=> 3-Phospho-D-glycerate (R01518, EC 5.4.2.11). Catalysed by 2,3-bisphosphoglycerate-dependent phosphoglycerate mutase: Bra3105_15430.

Modules complete in this genome:
- Serine biosynthesis, glycerate-3P => serine (M00020)
- Threonine biosynthesis, aspartate => homoserine => threonine (M00018)
- Betaine biosynthesis, choline => betaine (M00555)
- Glycine cleavage system (M00621)
